Phospholipid metabolism in Rhizobium vallis

Class: Lipid metabolism. Proteins placed by automatic annotation (unreviewed entries).

Member: acyl phosphate:glycerol-3-phosphate acyltransferase (EC 2.3.1.275). Genes: plsY (EFQ99_27770, A0A3S0QRI9)
  an acyl phosphate + sn-glycerol 3-phosphate = a 1-acyl-sn-glycero-3-phosphate + phosphate [RHEA:34075]
Member: phosphate acyltransferase (EC 2.3.1.274). Genes: plsX (EFQ99_27255, A0A3S0QRN7)
  a fatty acyl-[ACP] + phosphate = an acyl phosphate + holo-[ACP] [RHEA:42292]
